Organism: Davidia involucrata
Source: MapMan bin assignment (PLAZA 5.0)

Genes assigned to this bin (1):
- Dinv43424

MapMan bin: Cell cycle organisation > DNA replication > preinitiation > DNA topoisomerase (TOP2)
Identifier: 13.2.1.6
Parent bin: Cell cycle organisation > DNA replication > preinitiation
